Protein lipoylation via exogenous pathway in Brettanomyces bruxellensis

Class: Protein modification. Proteins placed by automatic annotation (unreviewed entries).

Other members. Genes: DEBR0S2_18096G (A0A7D9H1B6)
